Organism: Hwangdonia SCSIO 19198, genome GCF_032814565.1 (Bacteroidota); 1 of 6 orthologous groups of one pathway present.

- RnfG, Na+-translocating ferredoxin:NAD+ oxidoreductase RNF, RnfG subunit (COG4659; EC 7.2.1.2): RNZ46_RS11060 (WP_316982262.1, 175 aa)
  2 reduced [2Fe-2S]-[ferredoxin] + Na(+)(in) + NAD(+) + H(+) = 2 oxidized [2Fe-2S]-[ferredoxin] + Na(+)(out) + NADH
Not found in this genome: RnfA (COG4657), RnfB (COG2878), RnfC (COG4656), RnfD (COG4658), RnfE (COG4660)

Pathway or system: Na+-translocating Fd:NADH oxidoreductase.
